FAD biosynthesis in Gluconacetobacter takamatsuzukensis

Class: Cofactor biosynthesis. Proteins placed by automatic annotation (unreviewed entries).

Sub-pathway: FAD from FMN
Step 1 of 1: FAD synthase (EC 2.7.7.2); riboflavin kinase (EC 2.7.1.26). Genes: HLH27_00565 (A0A7W4PMY8)
  FMN + ATP + H(+) = FAD + diphosphate [RHEA:17237]
  riboflavin + ATP = FMN + ADP + H(+) [RHEA:14357]
